Lipoprotein biosynthesis (diacylglyceryl transfer) in Flavobacterium columnare ATCC 49512

Class: Protein modification. Proteins placed by automatic annotation (unreviewed entries).

Member: phosphatidylglycerol--prolipoprotein diacylglyceryl transferase (EC 2.5.1.145). Genes: lgt (FCOL_00835, G8X881)
  L-cysteinyl-[prolipoprotein] + a 1,2-diacyl-sn-glycero-3-phospho-(1'-sn-glycerol) = an S-1,2-diacyl-sn-glyceryl-L-cysteinyl-[prolipoprotein] + sn-glycerol 1-phosphate + H(+) [RHEA:56712]
